Protein biosynthesis > ribosome biogenesis > large ribosomal subunit (LSU) > LSU proteome > component RPL28
Cardamine hirsuta, MapMan bin assignment (PLAZA 5.0)

Identifier: 17.1.2.1.29
Parent bin: Protein biosynthesis > ribosome biogenesis > large ribosomal subunit (LSU) > LSU proteome

Genes assigned to this bin (2):
- CARHR237230
- CARHR110180
